# Phytohormone action > brassinosteroid > perception and signal transduction > protein phosphatase (BSU/BSL)

Organism: Coffea canephora
Source: MapMan bin assignment (PLAZA 5.0)

Genes assigned to this bin (2):
- Cc01_g20060
- Cc01_g07810

Identifier: 11.3.2.2
Parent bin: Phytohormone action > brassinosteroid > perception and signal transduction
